Oxidoreductases: acting on the CH-OH group of donors (EC 1.1) in the metabolic network maranas_iVS941_2 of Methanosarcina acetivorans (strain ATCC 35395 / DSM 2834 / JCM 12185 / C2A)

- 3-isopropylmalate dehydrogenase (IPMD): NAD(+) + (2R,3S)-3-isopropylmalate => NADH + (2S)-2-isopropyl-3-oxosuccinate + H(+) [cytoplasm]. EC 1.1.1.85
- 2-Oxo-4-methyl-3-carboxypentanoate decarboxylation (OMCDC): (2S)-2-isopropyl-3-oxosuccinate + H(+) => CO2 + 4-methyl-2-oxopentanoate [cytoplasm]. EC 1.1.1.85
- Phosphoglycerate dehydrogenase (PGCD): NAD(+) + (2R)-3-phosphoglycerate => NADH + H(+) + 3-phosphooxypyruvate [cytoplasm]. EC 1.1.1.95
- Shikimate dehydrogenase (SHK3Dr): NADP(+) + shikimate <=> NADPH + H(+) + 3-dehydroshikimate [cytoplasm]. EC 1.1.1.25
- meso-tartaric acid:NAD+ oxidoreductase (R02545): (2R,3S)-tartrate + NAD(+) <=> NADH + H(+) + 2-hydroxy-3-oxosuccinate [cytoplasm]. EC 1.1.1.93
- cyclohexanol:NAD+ oxidoreductase (R02229): NADH + H(+) + cyclohexanone <=> NAD(+) + cyclohexanol [cytoplasm]. EC 1.1.1.1, 1.1.1.163, 1.1.1.184, 1.1.1.245
- 3-hydroxy-2-methylpropanoate:NAD+ oxidoreductase (R02047): NADH + H(+) + 2-methyl-3-oxopropanoate <=> 3-hydroxy-2-methylpropanoate + NAD(+) [cytoplasm]. EC 1.1.1.31
- Ketol-acid reductoisomerase (2-Acetolactate) (KARA2): (2R,3R)-2,3-dihydroxy-3-methylpentanoate + NADP(+) <=> NADPH + H(+) + (S)-2-ethyl-2-hydroxy-3-oxobutanoate [cytoplasm]. EC 1.1.1.86
- DTDP-4-dehydrorhamnose reductase (TDPDRR): dTDP-4-dehydro-beta-L-rhamnose + NADPH + H(+) => dTDP-beta-L-rhamnose + NADP(+) [cytoplasm]. EC 1.1.1.133
- UDP-alpha-D-galactose:NAD+ 6-oxidoreductase (R00501): UDP-alpha-D-galacturonate + 2 NADH + 3 H(+) <=> UDP-alpha-D-galactose + 2 NAD(+) + H2O [cytoplasm]. EC 1.1.1.-
- (3R)-3-hydroxyacyl-[acyl-carrier-protein]:NADP+ oxidoreductase (R02767): NADP(+) + (3R)-3-Hydroxyacyl-[acyl-carrier protein] <=> NADPH + a 3-oxoacyl-[acyl-carrier protein] [cytoplasm]. EC 1.1.1.100
- (S)-alpha-hydroxyglutarate dehydrogenase (AHGDx): NADH + 2-oxoglutarate <=> NAD(+) + (S)-2-hydroxyglutarate [cytoplasm]. EC 1.1.1.399
- IMP dehydrogenase (IMPD/R01130): IMP + NAD(+) + H2O <=> XMP + NADH + H(+) [cytoplasm]. EC 1.1.1.205
- Inositol 2-dehydrogenase (INS2D): myo-inositol + NAD(+) => 5-dehydro-2-deoxy-D-gluconate + NADH + 2 H(+) [cytoplasm]. EC 1.1.1.18
- Isocitrate dehydrogenase (NADP) (ICDHyr): NADP(+) + isocitrate(3-) <=> 2-oxoglutarate + NADPH + CO2 [cytoplasm]. EC 1.1.1.42
- D-gluconate:NAD+ 5-oxidoreductase (R01738): NADH + 5-dehydro-D-gluconate + H(+) <=> D-gluconate + NAD(+) [cytoplasm]. EC 1.1.1.69
- UDPGDr (UDPGDr): UDP-alpha-D-glucuronate + 2 NADH + 3 H(+) <=> UDP-alpha-D-glucose + 2 NAD(+) + H2O [cytoplasm]. EC 1.1.1.22
- ALCD20y (ALCD20y): NADP(+) + propan-2-ol <=> NADPH + H(+) + acetone [cytoplasm]. EC 1.1.1.80
- Alcohol dehydrogenase (ethanol, NADP) (ALCD2y): ethanol + NADP(+) <=> NADPH + H(+) + acetaldehyde [cytoplasm]. EC 1.1.1.2, 1.1.1.184
